UDP-N-acetyl-alpha-D-glucosamine biosynthesis in Labeo rohita

Class: Nucleotide-sugar biosynthesis. Proteins placed by automatic annotation (unreviewed entries).

Sub-pathway: N-acetyl-alpha-D-glucosamine 1-phosphate from alpha-D-glucosamine 6-phosphate (route I)
Step 1 of 2: glucosamine-phosphate N-acetyltransferase (EC 2.3.1.4). Genes: ROHU_011381 (A0A498LM02)
  D-glucosamine 6-phosphate + acetyl-CoA = N-acetyl-D-glucosamine 6-phosphate + CoA + H(+) [RHEA:10292]
Step 2 of 2: phosphoacetylglucosamine mutase (EC 5.4.2.3). Genes: ROHU_021339 (A0A498N0K6)
  N-acetyl-alpha-D-glucosamine 1-phosphate = N-acetyl-D-glucosamine 6-phosphate [RHEA:23804]

Sub-pathway: alpha-D-glucosamine 6-phosphate from D-fructose 6-phosphate
Step 1 of 1: glutamine--fructose-6-phosphate transaminase (isomerizing) (EC 2.6.1.16). Genes: ROHU_011980 (A0A498LPI3)
  D-fructose 6-phosphate + L-glutamine = D-glucosamine 6-phosphate + L-glutamate [RHEA:13237]
